Organism: Hoylesella buccalis FDAARGOS 1588, genome GCF_020735565.1 (Bacteroidota); 5 of 14 orthologous groups of one pathway present.

- GlnS, Glutamyl-tRNA synthetase (COG0008; EC 6.1.1.17): LK429_RS03340 (WP_227205273.1, 512 aa), LK429_RS08375 (WP_227206905.1, 571 aa)
- HemD, Uroporphyrinogen-III synthase (COG1587; EC 4.2.1.75): LK429_RS03960 (WP_227206393.1, 249 aa), LK429_RS07225 (WP_227960241.1, 264 aa)
- HemN, Coproporphyrinogen III oxidase, SAM-dependent (COG0635; EC 1.3.98.3): LK429_RS07135 (WP_227205926.1, 456 aa), LK429_RS12890 (WP_227205594.1, 386 aa)
- FldA, Protoporphyrinogen IX dehydrogenase (menaquionone) (COG0716; EC 1.3.5.3): LK429_RS08590 (WP_227960473.1, 162 aa)
- HemY, Protoporphyrinogen IX oxidase (COG1232; EC 1.3.3.4): LK429_RS07140 (WP_050774845.1, 468 aa)
Not found in this genome: HemA (COG0373), HemL (COG0001), HemB (COG0113), HemC (COG0181), HemE (COG0407), HemF (COG0408), HemJ (COG1981), HemH (COG0276), CysG2 (COG1648)

Pathway or system: Heme biosynthesis.
